TLE1
Organism: Homo sapiens
Evidence: text mining, prediction, high-throughput screens or automatic expansion of pathway diagrams; not curated as such by hand
Identifier: Q04724
Protein name: Transducin-like enhancer protein 1

Text-mined or predicted regulation:
- HES1 (Transcription factor HES-1) induces transcription of TLE1 [ExTRI; PMID 16608701, 19250647]
- AR (Androgen receptor) regulates transcription of TLE1 [HTRIdb, ReMap, DoRothEA confidence D; PMID 20610535]
- ATF2 (Cyclic AMP-dependent transcription factor ATF-2) induces transcription of TLE1 [ExTRI; PMID 22439931]
- ESR1 (Estrogen receptor) induces transcription of TLE1 [ExTRI, PAZAR, ReMap, DoRothEA confidence B; PMID 21536917]
- FOXG1 (Forkhead box protein G1) induces transcription of TLE1 [ExTRI; PMID 16314515]
- HESX1 (Homeobox expressed in ES cells 1) induces transcription of TLE1 [ExTRI; PMID 20181723]
- PROP1 (Homeobox protein prophet of Pit-1) induces transcription of TLE1 [ExTRI; PMID 20181723]
- RUNX1 (Runt-related transcription factor 1) regulates transcription of TLE1 [PAZAR, DoRothEA confidence D; PMID 20019798]
- SPI1 (Transcription factor PU.1) induces transcription of TLE1 [ExTRI, PAZAR, DoRothEA confidence D; PMID 22439931]
- Transcription factors without a cited paper, each regulates transcription of TLE1: CEBPA, EPAS1, GATA3, HNF4A, TP53 [PAZAR, ReMap, DoRothEA confidence B]; CTCF, E2F1, E2F4, EGR1, ETS1, GATA2, HIF1A, MITF, PRDM14, TFAP2C [PAZAR, DoRothEA confidence D]; ESRRA, FOSL2, HNF4G, HOXB13, LEF1, MAX, MYBL2, NANOG, NR1H2, NR2F2, PGR, POU5F1, PPARG, RXRA, SMAD3, SOX10, SOX11, SOX13, SOX2, SPIB, TEAD4, TP73, ZNF175, ZNF217 [ReMap, DoRothEA confidence D]; FOXA2 [ENCODE-proximal, ReMap, DoRothEA confidence D]; NR3C1 [HOCOMOCO, ReMap, DoRothEA confidence C]
- Phosphorylation at Ser244 by CSNK2A1 [PhosphoNetworks]